Pathway: Fatty acid degradation - Effusibacillus dendaii
KEGG pathway eff00071
Organism: Effusibacillus dendaii (Prokaryotes > Bacteria > Bacilli > Effusibacillus)
Projected from a reference pathway through KEGG orthologs, so not all of it need apply to this organism.
Class: Metabolism > Lipid metabolism

## beta-Oxidation (module M00087, partly present)
Step 1: Palmitoyl-CoA => trans-Hexadec-2-enoyl-CoA. Palmitoyl-CoA + FAD <=> trans-Hexadec-2-enoyl-CoA + FADH2 (R01279, EC 1.3.8.7). Catalysed by acyl-CoA dehydrogenase: skT53_04770, skT53_05970, skT53_11020, skT53_11180, skT53_11200, skT53_13390, acd (skT53_35290).
Step 2: trans-Hexadec-2-enoyl-CoA <=> (S)-3-Hydroxyhexadecanoyl-CoA. Reaction R04738. No gene is listed for this step.
Step 3: (S)-3-Hydroxyhexadecanoyl-CoA <=> 3-Oxopalmitoyl-CoA. (S)-3-Hydroxyhexadecanoyl-CoA + NAD+ <=> 3-Oxopalmitoyl-CoA + NADH + H+ (R04737, EC 1.1.1.35). Catalysed by 3-hydroxyacyl-CoA dehydrogenase: skT53_15810.
Step 4: 3-Oxopalmitoyl-CoA <=> Tetradecanoyl-CoA + Acetyl-CoA. Tetradecanoyl-CoA + Acetyl-CoA <=> CoA + 3-Oxopalmitoyl-CoA (R03991, EC 2.3.1.16). Catalysed by acetyl-CoA acyltransferase: skT53_15800.
Step 5: Tetradecanoyl-CoA => trans-Tetradec-2-enoyl-CoA. Tetradecanoyl-CoA + FAD <=> trans-Tetradec-2-enoyl-CoA + FADH2 (R03990, EC 1.3.8.7). Catalysed by acyl-CoA dehydrogenase: skT53_04770, skT53_05970, skT53_11020, skT53_11180, skT53_11200, skT53_13390, acd.
Step 6: trans-Tetradec-2-enoyl-CoA <=> (S)-3-Hydroxytetradecanoyl-CoA. Reaction R04740. No gene is listed for this step.
Step 7: (S)-3-Hydroxytetradecanoyl-CoA <=> 3-Oxotetradecanoyl-CoA. (S)-3-Hydroxytetradecanoyl-CoA + NAD+ <=> 3-Oxotetradecanoyl-CoA + NADH (R04739, EC 1.1.1.35). Catalysed by 3-hydroxyacyl-CoA dehydrogenase: skT53_15810.
Step 8: 3-Oxotetradecanoyl-CoA <=> Lauroyl-CoA + Acetyl-CoA. Lauroyl-CoA + Acetyl-CoA <=> CoA + 3-Oxotetradecanoyl-CoA (R03858, EC 2.3.1.16). Catalysed by acetyl-CoA acyltransferase: skT53_15800.
Step 9: Lauroyl-CoA => 2-trans-Dodecenoyl-CoA. Lauroyl-CoA + FAD <=> 2-trans-Dodecenoyl-CoA + FADH2 (R03857, EC 1.3.8.7). Catalysed by acyl-CoA dehydrogenase: skT53_04770, skT53_05970, skT53_11020, skT53_11180, skT53_11200, skT53_13390, acd.
Step 10: 2-trans-Dodecenoyl-CoA <=> (S)-3-Hydroxydodecanoyl-CoA. Reaction R04170. No gene is listed for this step.
Step 11: (S)-3-Hydroxydodecanoyl-CoA <=> 3-Oxododecanoyl-CoA. (S)-3-Hydroxydodecanoyl-CoA + NAD+ <=> 3-Oxododecanoyl-CoA + NADH + H+ (R04741, EC 1.1.1.35). Catalysed by 3-hydroxyacyl-CoA dehydrogenase: skT53_15810.
Step 12: 3-Oxododecanoyl-CoA <=> Decanoyl-CoA + Acetyl-CoA. Decanoyl-CoA + Acetyl-CoA <=> CoA + 3-Oxododecanoyl-CoA (R04742, EC 2.3.1.16). Catalysed by acetyl-CoA acyltransferase: skT53_15800.
Step 13: Decanoyl-CoA => trans-Dec-2-enoyl-CoA. Decanoyl-CoA + FAD <=> trans-Dec-2-enoyl-CoA + FADH2 (R04754, EC 1.3.8.7). Catalysed by acyl-CoA dehydrogenase: skT53_04770, skT53_05970, skT53_11020, skT53_11180, skT53_11200, skT53_13390, acd.
Step 14: trans-Dec-2-enoyl-CoA <=> (S)-Hydroxydecanoyl-CoA. Reaction R04744. No gene is listed for this step.
Step 15: (S)-Hydroxydecanoyl-CoA <=> 3-Oxodecanoyl-CoA. (S)-Hydroxydecanoyl-CoA + NAD+ <=> 3-Oxodecanoyl-CoA + NADH + H+ (R04743, EC 1.1.1.35). Catalysed by 3-hydroxyacyl-CoA dehydrogenase: skT53_15810.
Step 16: 3-Oxodecanoyl-CoA <=> Octanoyl-CoA + Acetyl-CoA. Octanoyl-CoA + Acetyl-CoA <=> CoA + 3-Oxodecanoyl-CoA (R03778, EC 2.3.1.16). Catalysed by acetyl-CoA acyltransferase: skT53_15800.
Step 17: Octanoyl-CoA => trans-Oct-2-enoyl-CoA. Octanoyl-CoA + FAD <=> trans-Oct-2-enoyl-CoA + FADH2 (R03777, EC 1.3.8.7). Catalysed by acyl-CoA dehydrogenase: skT53_04770, skT53_05970, skT53_11020, skT53_11180, skT53_11200, skT53_13390, acd.
Step 18: trans-Oct-2-enoyl-CoA <=> (S)-3-Hydroxyoctanoyl-CoA. Reaction R04746. No gene is listed for this step.
Step 19: (S)-3-Hydroxyoctanoyl-CoA <=> 3-Oxooctanoyl-CoA. (S)-3-Hydroxyoctanoyl-CoA + NAD+ <=> 3-Oxooctanoyl-CoA + NADH + H+ (R04745, EC 1.1.1.35). Catalysed by 3-hydroxyacyl-CoA dehydrogenase: skT53_15810.
Step 20: 3-Oxooctanoyl-CoA <=> Hexanoyl-CoA + Acetyl-CoA. Hexanoyl-CoA + Acetyl-CoA <=> CoA + 3-Oxooctanoyl-CoA (R04747, EC 2.3.1.16). Catalysed by acetyl-CoA acyltransferase: skT53_15800.
Step 21: Hexanoyl-CoA => trans-Hex-2-enoyl-CoA. Hexanoyl-CoA + FAD <=> trans-Hex-2-enoyl-CoA + FADH2 (R04751, EC 1.3.8.1, 1.3.8.7). Catalysed by butyryl-CoA dehydrogenase: skT53_04330, skT53_26240; acyl-CoA dehydrogenase: skT53_04770, skT53_05970, skT53_11020, skT53_11180, skT53_11200, skT53_13390, acd.
Step 22: trans-Hex-2-enoyl-CoA <=> (S)-Hydroxyhexanoyl-CoA. Reaction R04749. No gene is listed for this step.
Step 23: (S)-Hydroxyhexanoyl-CoA <=> 3-Oxohexanoyl-CoA. (S)-Hydroxyhexanoyl-CoA + NAD+ <=> 3-Oxohexanoyl-CoA + NADH + H+ (R04748, EC 1.1.1.35). Catalysed by 3-hydroxyacyl-CoA dehydrogenase: skT53_15810.
Step 24: 3-Oxohexanoyl-CoA <=> Butanoyl-CoA + Acetyl-CoA. Acetyl-CoA + Butanoyl-CoA <=> CoA + 3-Oxohexanoyl-CoA (R01177, EC 2.3.1.16, 2.3.1.9). Catalysed by acetyl-CoA C-acetyltransferase: thl_1 (skT53_04310), skT53_11210, skT53_12300, skT53_18240, mmgA (skT53_26210), skT53_27020, thl_2 (skT53_29940); acetyl-CoA acyltransferase: skT53_15800.
Step 25: Butanoyl-CoA => Crotonoyl-CoA. Butanoyl-CoA + FAD <=> FADH2 + Crotonoyl-CoA (R01175, EC 1.3.8.1, 1.3.8.7). Catalysed by butyryl-CoA dehydrogenase: skT53_04330, skT53_26240; acyl-CoA dehydrogenase: skT53_04770, skT53_05970, skT53_11020, skT53_11180, skT53_11200, skT53_13390, acd.
Step 26: Crotonoyl-CoA <=> (S)-3-Hydroxybutanoyl-CoA. Reaction R03026. No gene is listed for this step.
Step 27: (S)-3-Hydroxybutanoyl-CoA <=> Acetoacetyl-CoA. (S)-3-Hydroxybutanoyl-CoA + NAD+ <=> Acetoacetyl-CoA + NADH + H+ (R01975, EC 1.1.1.35). Catalysed by 3-hydroxyacyl-CoA dehydrogenase: skT53_15810.
Step 28: Acetoacetyl-CoA <=> Acetyl-CoA. 2 Acetyl-CoA <=> CoA + Acetoacetyl-CoA (R00238, EC 2.3.1.16, 2.3.1.9). Catalysed by acetyl-CoA C-acetyltransferase: thl_1, skT53_11210, skT53_12300, skT53_18240, mmgA, skT53_27020, thl_2; acetyl-CoA acyltransferase: skT53_15800.

## Further reactions
  Hexadecanoic acid <=> Palmitoyl-CoA. ATP + Hexadecanoic acid + CoA <=> AMP + Palmitoyl-CoA + Diphosphate (R01280, EC 6.2.1.3). Catalysed by long-chain-fatty-acid---CoA ligase: lcfA_1 (skT53_04380), skT53_04720, skT53_05070, skT53_09440, skT53_13320, skT53_18290, lcfA_2 (skT53_19690), skT53_29580.
  Primary alcohol <=> Aldehyde. Primary alcohol + NAD+ <=> Aldehyde + NADH + H+ (R00623, EC 1.1.1.1). Catalysed by S-(hydroxymethyl)glutathione dehydrogenase / alcohol dehydrogenase: adhB (skT53_22390); alcohol dehydrogenase, propanol-preferring: adhA (skT53_34180).
  Aldehyde <=> Fatty acid. Aldehyde + NAD+ + H2O <=> Fatty acid + NADH + H+ (R00631, EC 1.2.1.3). Catalysed by aldehyde dehydrogenase (NAD+): skT53_05200, dhaS (skT53_21090), skT53_35360.

## Modules complete in this genome
  beta-Oxidation, acyl-CoA synthesis (M00086)
